Organism: Heterocephalus glaber
Source: Rat Genome Database Pathway Ontology annotations
Evidence codes: ISO sequence orthology

Genes annotated directly: ISO from SMPDB (57):
- Abcc8 (ATP binding cassette subfamily C member 8)
- Abcc9 (ATP binding cassette subfamily C member 9)
- Adrb1 (adrenoceptor beta 1)
- Agtr1 (angiotensin II receptor type 1)
- Atp1a1 (ATPase Na+/K+ transporting subunit alpha 1)
- Atp1a3 (ATPase Na+/K+ transporting subunit alpha 3)
- Atp1b1 (ATPase Na+/K+ transporting subunit beta 1)
- Atp1b2 (ATPase Na+/K+ transporting subunit beta 2)
- Atp1b3 (ATPase Na+/K+ transporting subunit beta 3)
- Atp1b4 (ATPase Na+/K+ transporting family member beta 4)
- Atp2a2 (ATPase sarcoplasmic/endoplasmic reticulum Ca2+ transporting 2)
- Cacna1c (calcium voltage-gated channel subunit alpha1 C)
- Cacna1g (calcium voltage-gated channel subunit alpha1 G)
- Cacna1h (calcium voltage-gated channel subunit alpha1 H)
- Cacna2d2 (calcium voltage-gated channel auxiliary subunit alpha2delta 2)
- Cacnb1 (calcium voltage-gated channel auxiliary subunit beta 1)
- Calm1 (calmodulin 1)
- Chrm2 (cholinergic receptor muscarinic 2)
- Dlg1 (discs large MAGUK scaffold protein 1)
- Fxyd2 (FXYD domain containing ion transport regulator 2)
- Hcn4 (hyperpolarization activated cyclic nucleotide gated potassium channel 4)
- Itpr1 (inositol 1,4,5-trisphosphate receptor type 1)
- Kcna5 (potassium voltage-gated channel subfamily A member 5)
- Kcnd3 (potassium voltage-gated channel subfamily D member 3)
- Kcne1 (potassium voltage-gated channel subfamily E regulatory subunit 1)
- Kcne2 (potassium voltage-gated channel subfamily E regulatory subunit 2)
- Kcnh2 (potassium voltage-gated channel subfamily H member 2)
- Kcnip2 (potassium voltage-gated channel interacting protein 2)
- Kcnj11 (potassium inwardly rectifying channel subfamily J member 11)
- Kcnj2 (potassium inwardly rectifying channel subfamily J member 2)
- Kcnj3 (potassium inwardly rectifying channel subfamily J member 3)
- Kcnj4 (potassium inwardly rectifying channel subfamily J member 4)
- Kcnj5 (potassium inwardly rectifying channel subfamily J member 5)
- Kcnj8 (potassium inwardly rectifying channel subfamily J member 8)
- Kcnk1 (potassium two pore domain channel subfamily K member 1)
- Kcnq1 (potassium voltage-gated channel subfamily Q member 1)
- LOC101710111 (sodium channel protein type 5 subunit alpha)
- LOC101721060 (sodium/potassium-transporting ATPase subunit alpha-4)
- Mylk (myosin light chain kinase)
- Plcb1 (phospholipase C beta 1)
- Pln (phospholamban)
- Prkaca (protein kinase cAMP-activated catalytic subunit alpha)
- Prkar1a (protein kinase cAMP-dependent type I regulatory subunit alpha)
- Ryr2 (ryanodine receptor 2)
- Slc8a1 (solute carrier family 8 member A1)
- Snta1 (syntrophin alpha 1)
- Sntb1 (syntrophin beta 1)
- Sntb2 (syntrophin beta 2)
- Tnnc1 (troponin C1, slow skeletal and cardiac type)
- Tnni1 (troponin I1, slow skeletal type)
- Tnni2 (troponin I2, fast skeletal type)
- Tnni3 (troponin I3, cardiac type)
- Tnnt1 (troponin T1, slow skeletal type)
- Tnnt2 (troponin T2, cardiac type)
- Tnnt3 (troponin T3, fast skeletal type)
- Tpm1 (tropomyosin 1)
- Tpm2 (tropomyosin 2)

Pathway: isoprenaline pharmacodynamics pathway
The pathway of isoprenaline-target interaction and of the biochemical or physiological responses to drug. The drug is a non-selective beta adrenergic agonist used for the treatment of heart block and slow heart rate.  Genetic variations can cause differences in the response of the organism to the drug.
Identifier: PW:0002503
Parent terms: is a isoprenaline drug pathway
